A KEGG organism pathway
Organism: Bucephala clangula (common goldeneye) (Eukaryotes > Animals > Birds > Anseriformes)
The steps and any description are KEGG's general ones. This genome's genes are matched to them by orthology.
Only part of this genome's gene assignments is listed here.

[Genes]
* ITGB1 (308444003): integrin beta 1 [K05719]
* ITGA2 (308455508): integrin alpha 2 [K06481]

The pathway described above: Virion - Rotavirus - Bucephala clangula (common goldeneye)
KEGG pathway bcla03271
Class: Genetic Information Processing > Information processing in viruses
